# Galactose metabolism - Olleya aquimaris
KEGG pathway oaq00052
Organism: Olleya aquimaris (Prokaryotes > Bacteria > Bacteroidota > Olleya)
Genes are placed on KEGG's reference pathway by orthology. The organism may not use every step.
Class: Metabolism > Carbohydrate metabolism

Reactions:
* UDP-alpha-D-galactose <=> UDP-glucose. UDP-glucose <=> UDP-alpha-D-galactose (R00291, EC 5.1.3.2). Catalysed by UDP-glucose 4-epimerase: galE (DZC78_07770).
* D-Tagatose 6-phosphate <=> D-Tagatose 1,6-bisphosphate. D-Tagatose 6-phosphate + ATP <=> D-Tagatose 1,6-bisphosphate + ADP (R03236, EC 2.7.1.11). Catalysed by 6-phosphofructokinase 1: pfkA (DZC78_00940).
* D-Tagatose 6-phosphate <=> D-Tagatose 1,6-bisphosphate. CTP + D-Tagatose 6-phosphate <=> CDP + D-Tagatose 1,6-bisphosphate (R03237, EC 2.7.1.11). Catalysed by 6-phosphofructokinase 1: pfkA.
* D-Tagatose 6-phosphate <=> D-Tagatose 1,6-bisphosphate. UTP + D-Tagatose 6-phosphate <=> UDP + D-Tagatose 1,6-bisphosphate (R03238, EC 2.7.1.11). Catalysed by 6-phosphofructokinase 1: pfkA.
* D-Tagatose 6-phosphate <=> D-Tagatose 1,6-bisphosphate. ITP + D-Tagatose 6-phosphate <=> IDP + D-Tagatose 1,6-bisphosphate (R03239, EC 2.7.1.11). Catalysed by 6-phosphofructokinase 1: pfkA.
* Sucrose => D-Glucose + D-Fructose. Sucrose + H2O <=> D-Fructose + D-Glucose (R00801, EC 3.2.1.20). Catalysed by alpha-glucosidase: DZC78_03295.
* D-Glucose 1-phosphate <=> alpha-D-Glucose 6-phosphate (R00959, EC 5.4.2.2). Catalysed by phosphoglucomutase: DZC78_05170.
